Organism: Panicum hallii
Source: MapMan bin assignment (PLAZA 5.0)

Genes assigned to this bin (1):
- Pahal.4G087400

MapMan bin: RNA processing > pre-mRNA splicing > U2-type-intron-specific major spliceosome > U5 small nuclear ribonucleoprotein particle (snRNP) > protein factor (SNU114/U5-116kDa)
Identifier: 16.2.1.4.2
Parent bin: RNA processing > pre-mRNA splicing > U2-type-intron-specific major spliceosome > U5 small nuclear ribonucleoprotein particle (snRNP)
